RNA polymerase - Streptococcus troglodytae
KEGG pathway strg03020
Organism: Streptococcus troglodytae (Prokaryotes > Bacteria > Bacilli > Streptococcus)
Projected from a reference pathway through KEGG orthologs, so not all of it need apply to this organism.
Class: Genetic Information Processing > Transcription

Genes
  rpoB (SRT_01890): DNA-directed RNA polymerase subunit beta [K03043; EC 2.7.7.6]
  rpoC (SRT_01900): DNA-directed RNA polymerase subunit beta' [K03046; EC 2.7.7.6]
  rpoA (SRT_18850): DNA-directed RNA polymerase subunit alpha [K03040; EC 2.7.7.6]
  rpoZ (SRT_16390): RNA polymerase-associated protein RpoZ omega subunit [K03060; EC 2.7.7.6]
  rpoE (SRT_01040): DNA-directed RNA polymerase delta subunit [K03048]
